Guanine degradation in Truepera radiovictrix DSM 17093

Class: Purine metabolism. Proteins placed by automatic annotation (unreviewed entries).

Sub-pathway: xanthine from guanine
Step 1 of 1: guanine deaminase (EC 3.5.4.3). Genes: Trad_2850 (D7CVN8)
  guanine + H2O + H(+) = xanthine + NH4(+) [RHEA:14665]
